Organism: Rattus norvegicus (translated from human by orthology)
Modification: phosphorylation
Evidence: text mining, prediction, high-throughput screens or automatic expansion of pathway diagrams; not curated as such by hand; the effect may be indirect

Proteins and sites reported downstream:
- Dnm1l: Ser617 [REACH; PMID 32339784]; Ser635 [REACH; PMID 32339784]

Upstream protein: Cycs
Protein name: Cytochrome c, somatic